A KEGG organism pathway
Organism: Verticillium alfalfae (Eukaryotes > Fungi > Ascomycetes > Sordariomycetes)
Genes are placed on KEGG's reference pathway by orthology. The organism may not use every step.

## Genes
  VDBG_09293: casein kinase II subunit beta-1 [K03115]
  VDBG_03801: casein kinase II subunit alpha [K03097; EC 2.7.11.1]
  VDBG_09738: U3 small nucleolar RNA-associated protein [K14544]
  VDBG_00335: meiotic recombination protein DMC1 [K14545]
  VDBG_07338: U3 small nucleolar RNA-associated protein [K14548]
  VDBG_00496: U3 small nucleolar RNA-associated protein [K14549]
  VDBG_03760: sporulation protein [K14552]
  VDBG_04609: U3 small nucleolar RNA-associated protein [K14553]
  VDBG_08247: U3 small nucleolar RNA-associated protein [K14554]
  VDBG_04107: U3 small nucleolar RNA-associated protein [K14555]
  VDBG_04722: DOM34-interacting protein [K14556]
  VDBG_03436: U3 snoRNP protein [K14557]
  VDBG_00572: U3 small nucleolar ribonucleoprotein IMP3 [K14560]
  VDBG_00663: U3 small nucleolar ribonucleoprotein IMP4 [K14561]
  VDBG_09372: rRNA methyltransferase NOP1 [K14563; EC 2.1.1.-]
  VDBG_03268: SIK1 [K14564]
  VDBG_05443: nucleolar protein NOP58 [K14565]
  VDBG_00634: small nucleolar ribonucleoprotein SNU13 [K12845]
  VDBG_00194: centromere/microtubule-binding protein CBF5 [K11131; EC 5.4.99.-]
  VDBG_00603: H/ACA ribonucleoprotein complex subunit 2 [K11129]
  VDBG_04146: rRNA-processing protein FCF1 [K14566]
  VDBG_08041: small nucleolar ribonucleoprotein complex subunit Utp14 [K14567]
  VDBG_05221: ribonuclease [K03685; EC 3.1.26.3]
  VDBG_09681: nucleolar essential protein [K14568; EC 2.1.1.260]
  VDBG_00772: ribosome biogenesis protein BMS1 [K14569]
  VDBG_07347: N-acetyltransferase [K14521; EC 2.3.1.-]
  VDBG_04636: RNA-3'-phosphate cyclase family protein [K11108]
  VDBG_00697: ribonucleases P/MRP protein subunit [K01164; EC 3.1.26.5]
  VDBG_08825: hypothetical protein [K14522; EC 3.1.26.5]
  VDBG_08371: ribonuclease P protein subunit p29 [K03538; EC 3.1.26.5]
  VDBG_08238: Rpp14 family protein [K03537; EC 3.1.26.5]
  VDBG_02269: hypothetical protein [K14526; EC 3.1.26.5]
  VDBG_00072: hypothetical protein [K14528; EC 3.1.26.5]
  VDBG_03727: hypothetical protein [K03539; EC 3.1.26.5]
  VDBG_01416: hypothetical protein [K14530; EC 3.1.26.5]
  VDBG_00606: RNA exonuclease [K14570; EC 3.1.-.-]
  VDBG_06137: RNA exonuclease [K14570; EC 3.1.-.-]
  VDBG_06170: oligoribonuclease [K13288; EC 3.1.-.-]
  VDBG_04160: 5'-3' exoribonuclease [K12618; EC 3.1.13.-]
  VDBG_01480: 5'-3' exoribonuclease [K12619; EC 3.1.13.-]
  VDBG_04380: nucleolar GTP-binding protein [K06943]
  VDBG_03881: nucleolar GTP-binding protein [K14537]
  VDBG_04432: nuclear GTP-binding protein NUG1 [K14538]
  VDBG_03678: ribosome biogenesis ATPase RIX7 [K14571]
  VDBG_08690: midasin [K14572]
  VDBG_08660: nucleolar protein [K14573]
  VDBG_06428: 20S-pre-rRNA D-site endonuclease NOB1 [K11883]
  VDBG_02170: casein kinase I [K14758; EC 2.7.11.1]
  VDBG_02761: casein kinase I isoform delta [K14758; EC 2.7.11.1]
  VDBG_05844: GTP-binding nuclear protein GSP1/Ran [K07936]
  VDBG_03392: exportin-1 [K14290]
  VDBG_08394: 60S ribosomal export protein NMD3 [K07562]
  VDBG_05995: mRNA export factor mex67 [K14284]
  VDBG_03367: hypothetical protein [K14285]
  VDBG_08733: eukaryotic translation initiation factor 6 [K03264]
  VDBG_06938: elongation factor 2 [K14536; EC 3.6.5.-]
  VDBG_00186: nucleolar GTP-binding protein [K14539; EC 3.6.1.-]
  VDBG_01613: AFG2 [K14575]
  VDBG_00013: POS9-activating factor FAP7 [K18532; EC 2.7.4.3]
  VDBG_02533: serine/threonine-protein kinase RIO1 [K07178; EC 2.7.11.1]
  VDBG_08294: serine/threonine-protein kinase RIO2 [K07179; EC 2.7.11.1]

Name of this pathway: Ribosome biogenesis in eukaryotes - Verticillium alfalfae
KEGG pathway val03008
Class: Genetic Information Processing > Translation

Ribosomes are the cellular factories responsible for making proteins. In eukaryotes, ribosome biogenesis involves the production and correct assembly of four rRNAs and about 80 ribosomal proteins. It requires hundreds of factors not present in the mature particle. In the absence of these proteins, ribosome biogenesis is stalled and cell growth is terminated even under optimal growth conditions. The primary pre-rRNA transcript is assembled into the 90S pre-ribosome, which contains both 40S and 60S assembly factors. Within this complex, the pre-rRNA is cleaved. pre-60S ribosomes are subjected to several sequential processing steps in the nucleoplasm involving numerous assembly intermediates before it is exported to the cytoplasm and matured into the 60S ribosomal subunit. The pre-40S ribosome is matured to the small ribosomal subunit in the cytoplasm by cleavage.
